A KEGG organism pathway
Organism: Phascolarctobacterium faecium (Prokaryotes > Bacteria > other Bacillota > Phascolarctobacterium)
Genes are placed on KEGG's reference pathway by orthology. The organism may not use every step.

## Reactions
D-Glucose 1-phosphate => UDP-glucose. UTP + D-Glucose 1-phosphate <=> Diphosphate + UDP-glucose (R00289, EC 2.7.7.9). Catalysed by UTP--glucose-1-phosphate uridylyltransferase: gtaB (PFJ30894_02340).
D-Glucose 6-phosphate <=> D-Fructose 6-phosphate (R00771, EC 5.3.1.9). Catalysed by glucose-6-phosphate isomerase: pgi (PFJ30894_02129).

This pathway is Starch and sucrose metabolism - Phascolarctobacterium faecium.
KEGG pathway pfac00500
Class: Metabolism > Carbohydrate metabolism
